Haecon_GEMv09 (haecon-GEM): Biotin metabolism
Organism: Haemonchus contortus
8 reactions and 1 gene.

1. biotin:CoA ligase (AMP-forming), EC 6.3.4.9, 6.3.4.10, 6.3.4.11, 6.3.4.15
   ATP + biotin + H+ → biotinyl-5-AMP + PPi  (cytosol)
   Genes: V3C99_011222
   Rhea 31115; KEGG R01074; MetaNetX MNXR96208

2. Biotinyl-5'-AMP:apo-[carboxylase] ligase (AMP-forming), EC 6.3.4.9, 6.3.4.10, 6.3.4.11, 6.3.4.15
   apoC-lys + biotinyl-5-AMP → AMP + apoC-lys_btn + H+  (cytosol)
   Genes: V3C99_011222
   Rhea 59732; KEGG R05145; MetaNetX MNXR109352, MNXR96332

3. MAR07671, EC 3.4.-.-
   apoC-lys_btn + H2O → [apocarboxylase] + biocytin  (cytosol)
   KEGG R04869; MetaNetX MNXR109178

4. MAR07669
   [apocarboxylase] + lysine → apoC-lys + H+ + H2O  (cytosol)
   MetaNetX MNXR95887

5. Biotin-[Acetyl Coenzyme A-Carboxylase] Ligase, Mitochondrial, EC 6.3.4.15
   ATP + H+ + biotin → PPi + biotinyl-5-AMP  (mitochondria)
   Genes: V3C99_011222
   MetaNetX MNXR96208

6. Holocarboxylase Synthestase (Biotin Protein Ligase), Mitochondrial, EC 3.5.1.12
   apoC-lys + biotinyl-5-AMP → AMP + H+ + apoC-lys_btn  (mitochondria)
   Genes: V3C99_011222
   MetaNetX MNXR96332

7. Proteolysis of ApoC-Lys-Biotin, Mitochondrial
   H2O + apoC-lys_btn → [apocarboxylase] + biocytin  (mitochondria)
   MetaNetX MNXR95888

8. Apocarboxylase Formation, Mitochondrial
   lysine + [apocarboxylase] → H+ + H2O + apoC-lys  (mitochondria)
   MetaNetX MNXR95887